Pathway: Exopolysaccharide biosynthesis - Lactiplantibacillus paraplantarum
KEGG pathway lpx00543
Organism: Lactiplantibacillus paraplantarum (Prokaryotes > Bacteria > Bacilli > Lactiplantibacillus)
Projected from a reference pathway through KEGG orthologs, so not all of it need apply to this organism.
Class: Metabolism > Glycan biosynthesis and metabolism

[Genes]
  ASU28_04345: UDP-phosphate N-acetyl-glucosaminyl transferase [K02851; EC 2.7.8.33, 2.7.8.35]
  ASU28_06310: glycosyl transferase [K11936; EC 2.4.1.-]
  ASU28_09220: glycosyl transferase [K11936; EC 2.4.1.-]
  ASU28_11425: glycosyl transferase [K11936; EC 2.4.1.-]
  ASU28_01600: serine acetyltransferase [K00640; EC 2.3.1.30]
